Hyaluronan biosynthesis in Irena cyanogastra

Class: Glycan biosynthesis. Proteins placed by automatic annotation (unreviewed entries).

Member: hyaluronan synthase (EC 2.4.1.212). Genes: Has2 (IRECYA_R01995, A0A7K9R8J1)
  [hyaluronan](n) + UDP-N-acetyl-alpha-D-glucosamine = N-acetyl-beta-D-glucosaminyl-(1->4)-[hyaluronan](n) + UDP + H(+) [RHEA:20465]
  N-acetyl-beta-D-glucosaminyl-(1->4)-[hyaluronan](n) + UDP-alpha-D-glucuronate = [hyaluronan](n+1) + UDP + H(+) [RHEA:12528]
